Pathway: Lipoic acid metabolism - Haemaphysalis longicornis (longhorned tick)
KEGG pathway hlg00785
Organism: Haemaphysalis longicornis (longhorned tick) (Eukaryotes > Animals > other Arthropods > Chelicerates)
Genes are placed on KEGG's reference pathway by orthology. The organism may not use every step.
Only part of this genome's gene assignments is listed here.
Class: Metabolism > Metabolism of cofactors and vitamins

Reactions
Enzyme N6-(dihydrolipoyl)lysine <=> Enzyme N6-(lipoyl)lysine. Enzyme N6-(dihydrolipoyl)lysine + NAD+ <=> Enzyme N6-(lipoyl)lysine + NADH + H+ (R07618, EC 1.8.1.4). Catalysed by dihydrolipoyl dehydrogenase: 144151586.
Dihydrolipoylprotein <=> Lipoylprotein. Dihydrolipoylprotein + NAD+ <=> Lipoylprotein + NADH + H+ (R03815, EC 1.8.1.4). Catalysed by dihydrolipoyl dehydrogenase: 144151586.
